phytyl diphosphate biosynthesis

Organism: Ananas comosus
Source: PineappleCyc enzyme list, placed on PMN pathways by enzyme name (computationally predicted pathway/genome database)

Identifier: PWY-5063
Synonyms: phytyl pyrophosphate biosynthesis; phytyl-PP biosynthesis
Pathway class: Phytyl Diphosphate Biosynthesis
Part of: superpathway of phylloquinol biosynthesis
Linked pathways: phytyl diphosphate -> chlorophyll a biosynthesis I -> vitamin E biosynthesis (tocopherols) -> phylloquinol biosynthesis
Evidence in the reference record: author statement, computational
References: PMID 15568974

Summary (from the reference record of this pathway):
General information: The phytyl chain is an essential component in the structure of the diverse group of prenyllipids such as chlorophylls, tocopherols and phylloquinone [PMID 9492312]. The phytyl chain allows for the insertion of those compounds into the hydrophobic core of membranes such as the plastid membrane of chloroplasts and etioplasts. Two date, in the case of the formation of chlorophylls, two pathways of prenylation have been considered: a) the first concerns the prenylation of chlorophyllide a with geranylgeranyl diphosphate (GGPP) to form geranylgeranyl-chlorophyllide a, this latter being then converted through several successive steps of reduction to form chlorophyll a (see chlorophyll a biosynthesis II), and b) the second first converts geranylgeranyl diphosphate to phytyl diphosphate (phyPP, this pathway), this latter compound being prenylated to chlorophyllide a to form chlorophyll a. The former route was detected in plant etioplasts [PMID 7408876], whilst the second was reported in chloroplasts (where tocopherol [PMID 7447462] and phylloquinone [PMID 7274213] also appear to be using route of prenylation using preformed phyPP). Enzyme information: In Arabidopsis thaliana a multifunctional enzyme was shown to be able to catalyze the multiple reduction steps in both routes: GGPP to phyPP as well as GG-chlorophyllide a to chlorophyll a [PMID 9492312].

Steps:
1. geranylgeranyl diphosphate + NADPH + H+ => dihydrogeranylgeranyl diphosphate + NADP+ (EC 1.3.1; RXN-7658)
   enzyme: geranylgeranyl diphosphate reductase, encoded by Aco022837, Aco001243, Aco023329, Aco006257, Aco021177, Aco002886, Aco025123
2. dihydrogeranylgeranyl diphosphate + NADPH + H+ => tetrahydrogeranylgeranyl diphosphate + NADP+ (EC 1.3.1; RXN-7659)
   enzyme: dihydrogeranylgeranyl diphosphate reductase, encoded by Aco022837, Aco001243, Aco023329, Aco006257, Aco021177, Aco002886, Aco025123
3. tetrahydrogeranylgeranyl diphosphate + NADPH + H+ => phytyl diphosphate + NADP+ (EC 1.3.1; RXN-7660)
   enzyme: tetrahydrogeranylgeranyl diphosphate reductase, encoded by Aco022837, Aco001243, Aco023329, Aco006257, Aco021177, Aco002886, Aco025123

Genes (7): Aco022837, Aco001243, Aco023329, Aco006257, Aco021177, Aco002886, Aco025123
